Gut microbiome atlas model msp_1199: Aminobenzoate degradation
Organism: unclassified Clostridiales 5 (metagenomic species pangenome msp_1199)
3 reactions.
The model file names no subsystems; reactions are grouped by the subsystem or pathway that their identifiers have in BiGG, VMH, KEGG or MetaCyc, so a group may be only a fragment of its pathway.

1. 4-Nitrophenyl phosphate phosphohydrolase (rxn02166), EC 3.1.3.1, 3.1.3.2, 3.1.3.41
   H2O + 4-Nitrophenyl phosphate -> Phosphate + H+ + PNP  (cytosol)

2. Acylamide aminohydrolase (rxn03869), EC 3.5.1.4
   H2O + Benzamide -> NH3 + Benzoate  (cytosol)

3. 3-hydroxy-5-oxohexanoyl-CoA:acetate CoA-transferase (rxn07623), EC 2.8.3.8
   Acetyl-CoA + 3-Hydroxy-5-oxohexanoate <-> Acetate + 3-Hydroxy-5-oxohexanoyl-CoA  (cytosol)